Organism: Puma concolor. Proteins placed by automatic annotation (unreviewed entries).

Sub-pathway: D-glyceraldehyde 3-phosphate and glycerone phosphate from D-glucose
Step 1 of 4: hexokinase (EC 2.7.1.1); glucokinase (EC 2.7.1.2). Genes: HKDC1 (A0A6P6HDZ9), HK1 (A0A6P6HE15), HK3 (A0A6P6HV56), HK2 (A0A6P6IK81)
  D-glucose + ATP = D-glucose 6-phosphate + ADP + H(+) [RHEA:17825]
  a D-hexose + ATP = a D-hexose 6-phosphate + ADP + H(+) [RHEA:22740]
  D-fructose + ATP = D-fructose 6-phosphate + ADP + H(+) [RHEA:16125]
Step 2 of 4: glucose-6-phosphate isomerase (EC 5.3.1.9). Genes: GPI (A0A6P6H2N4)
  alpha-D-glucose 6-phosphate = beta-D-fructose 6-phosphate [RHEA:11816]
Step 3 of 4: 6-phosphofructokinase (EC 2.7.1.11). Genes: PFKL (A0A6P6GZN3), PFKM (A0A6P6ICP7), PFKP (A0A6P6IF14)
  beta-D-fructose 6-phosphate + ATP = beta-D-fructose 1,6-bisphosphate + ADP + H(+) [RHEA:16109]
Step 4 of 4: fructose-bisphosphate aldolase (EC 4.1.2.13). Genes: ALDOC (A0A6P6HE42), ALDOA (A0A6P6HK62)
  beta-D-fructose 1,6-bisphosphate = D-glyceraldehyde 3-phosphate + dihydroxyacetone phosphate [RHEA:14729]
Step 4 of 4: fructose-bisphosphate aldolase (EC 4.1.2.13). Genes: ALDOB (A0A6P6I530)
  beta-D-fructose 1,6-bisphosphate = D-glyceraldehyde 3-phosphate + dihydroxyacetone phosphate [RHEA:14729]
  beta-D-fructose 1-phosphate = D-glyceraldehyde + dihydroxyacetone phosphate [RHEA:30851]

Sub-pathway: D-glyceraldehyde 3-phosphate from glycerone phosphate
Step 1 of 1: triose-phosphate isomerase (EC 5.3.1.1); methylglyoxal synthase (EC 4.2.3.3). Genes: TPI1 (A0A6P6IEU8)
  D-glyceraldehyde 3-phosphate = dihydroxyacetone phosphate [RHEA:18585]
  dihydroxyacetone phosphate = methylglyoxal + phosphate [RHEA:17937]

Sub-pathway: pyruvate from D-glyceraldehyde 3-phosphate
Step 1 of 5: glyceraldehyde-3-phosphate dehydrogenase (phosphorylating) (EC 1.2.1.12); glyceraldehyde-3-phosphate dehydrogenase (NAD(P)(+)) (phosphorylating) (EC 1.2.1.59). Genes: GAPDHS (A0A6P6H3M0)
  D-glyceraldehyde 3-phosphate + phosphate + NAD(+) = (2R)-3-phospho-glyceroyl phosphate + NADH + H(+) [RHEA:10300]
Step 2 of 5: phosphoglycerate kinase (EC 2.7.2.3). Genes: PGK2 (A0A6P6I119)
  (2R)-3-phosphoglycerate + ATP = (2R)-3-phospho-glyceroyl phosphate + ADP [RHEA:14801]
Step 2 of 5: phosphoglycerate kinase (EC 2.7.2.3); non-specific serine/threonine protein kinase (EC 2.7.11.1). Genes: PGK1 (A0A6P6IQ30)
  (2R)-3-phosphoglycerate + ATP = (2R)-3-phospho-glyceroyl phosphate + ADP [RHEA:14801]
  L-seryl-[protein] + ATP = O-phospho-L-seryl-[protein] + ADP + H(+) [RHEA:17989]
Step 4 of 5: phosphopyruvate hydratase (EC 4.2.1.11). Genes: ENO4 (A0A6P6HE80), ENO3 (A0A6P6HKA1), ENO1 (A0A6P6IUU3)
  (2R)-2-phosphoglycerate = phosphoenolpyruvate + H2O [RHEA:10164]
Step 5 of 5: pyruvate kinase (EC 2.7.1.40). Genes: PKLR (A0A6P6H5F6), PKM (A0A6P6HGD0)
  pyruvate + ATP = phosphoenolpyruvate + ADP + H(+) [RHEA:18157]

Not placed at a step:
Other members. Genes: ENO2 (A0A6P6IG13)

Pathway: glycolysis (carbohydrate degradation) in Puma concolor.
